Secologanin and strictosidine biosynthesis

Organism: Ananas comosus
Source: Plant Reactome R-ACO-1119438; GO: terpenoid biosynthetic process (GO:0016114)

Inferred computationally, by protein orthology, from the curated rice pathway; names of forms and residue numbers follow that pathway's proteins.

Parent pathway: Secondary metabolism

Steps in order:

Step 1: Aromatic-L-amino-acid decarboxylase
Inputs: L-Trp
Outputs: CO2 + tryptamine
Takes place in: cytosol
Catalysed by: Tryptophan decarboxylase, aromatic-L-amino-acid decarboxylase activity (EC 4.1.1.28)
Where:
  L-Trp = L-tryptophan zwitterion
  Tryptophan decarboxylase = any of Aco014897.1.path1, Homologues of Tryptophan decarboxylase (LOC_OS05G43510.1), Aco008912.1.path1
  Homologues of Tryptophan decarboxylase (LOC_OS05G43510.1) = any of LOC109715707, LOC109703593
Next: step 2
Leads on, in another pathway, to: tryptamine+H2O+O2->ammonia+indole acetaldehyde+H2O2 (in IAA biosynthesis I); tryptamine+O2+NADPH->N-hydroxyl-tryptamine+H2O+NADP+ (in IAA biosynthesis I)

Step 2: Strictosidine synthase
Inputs: tryptamine + secologanin
Outputs: strictosidine + H2O
Takes place in: cytosol
Catalysed by: strictosidine synthase, strictosidine synthase activity (EC 3.5.99.13)
Where:
  strictosidine = 3alpha(S)-strictosidine
  strictosidine synthase = any of LOC109706736, LOC109713629, Homologues of strictosidine synthase (LOC_OS03G53950.1), LOC109708013, LOC109721844
  Homologues of strictosidine synthase (LOC_OS03G53950.1) = any of LOC109717385, Aco009734.1.path1

Participating genes (10): Aco008912.1.path1, Aco009734.1.path1, Aco014897.1.path1, LOC109703593, LOC109706736, LOC109708013, LOC109713629, LOC109715707, LOC109717385, LOC109721844